# Cell division > plastid division > plastidic peptidoglycan system > UDP-N-acetylmuramic acid pentapeptide formation

Organism: Arabidopsis thaliana
Source: MapMan bin assignment (MapMan store resource 532)

Cell division > plastid division > plastidic peptidoglycan system > UDP-N-acetylmuramic acid pentapeptide formation > enzyme MurE (1):
MURE

Cell division > plastid division > plastidic peptidoglycan system > UDP-N-acetylmuramic acid pentapeptide formation > D-alanine:D-alanine ligase (DDL) (1):
AT3G08840

Identifier: 13.5.5.2
Parent bin: Cell division > plastid division > plastidic peptidoglycan system
Child terms with annotated genes: Cell division > plastid division > plastidic peptidoglycan system > UDP-N-acetylmuramic acid pentapeptide formation > enzyme MurE (1); Cell division > plastid division > plastidic peptidoglycan system > UDP-N-acetylmuramic acid pentapeptide formation > D-alanine:D-alanine ligase (DDL) (1)
